Gut microbiome atlas model msp_0238: Reactions with no subsystem (part 3 of 3)
Organism: unclassified Lachnospiraceae (metagenomic species pangenome msp_0238)
508 reactions.

337. (S)-2-Hydroxy-acid:oxygen 2-oxidoreductase, EC 1.1.3.15
   O2 + (S)-2-Hydroxyacid → H2O2 + 2-Oxo acid  (cytosol)

338. rxn05778, EC 1.4.1.1, 1.4.1.2, 1.4.1.3, 1.4.1.4, 1.4.1.5, 1.4.1.7, 1.4.1.8, 1.4.1.9, 1.4.1.10, 1.4.1.12, 1.4.1.15, 1.4.1.19, 1.4.1.20
   NADH + NH3 + 2-Oxo acid → H2O + NAD + alpha-Amino acid  (cytosol)

339. rxn05779, EC 1.4.1.1, 1.4.1.2, 1.4.1.3, 1.4.1.4, 1.4.1.5, 1.4.1.7, 1.4.1.8, 1.4.1.9, 1.4.1.10, 1.4.1.12, 1.4.1.15, 1.4.1.19, 1.4.1.20
   NADPH + NH3 + 2-Oxo acid → H2O + NADP + alpha-Amino acid  (cytosol)

340. L-Ornithine:2-oxo-acid aminotransferase, EC 2.6.1.13
   Ornithine + 2-Oxo acid ⇌ H+ + L-Glutamate5-semialdehyde + L-Amino acid  (cytosol)

341. glutamate-5-semialdehyde dehydrogenase, EC 1.2.1.41
   NADH + L-Glutamyl 5-phosphate ⇌ NAD + Phosphate + L-Glutamate5-semialdehyde  (cytosol)

342. N-carbamoyl-L-amino acid amidohydrolase, EC 3.5.1.87
   H2O + H+ + N-Carbamoyl-L-amino acid ⇌ CO2 + NH3 + L-Amino acid  (cytosol)

343. triacylglycerol acylhydrolase, EC 3.1.1.3, 3.1.1.34, 3.1.1.79
   H2O + Triglyceride → Carboxylic acid + H+ + 1,2-Diacyl-sn-glycerol  (cytosol)

344. 1,2-Diacyl-sn-glycerol acylhydrolase, EC 3.1.1.3
   H2O + 1,2-Diacyl-sn-glycerol → Carboxylic acid + H+ + 2-Glyceride  (cytosol)

345. acyl-[acyl-carrier-protein]:NAD+ oxidoreductase, EC 1.3.1.9
   NADH + H+ + trans-2,3-Dehydroacyl-[acyl-carrier protein] → NAD + Acyl-[acyl-carrier protein]  (cytosol)

346. Acyl-[acyl-carrier protein]:NADP+ oxidoreductase (A-specific), EC 1.3.1.10, 1.3.1.39
   NADPH + H+ + trans-2,3-Dehydroacyl-[acyl-carrier protein] → NADP + Acyl-[acyl-carrier protein]  (cytosol)

347. NADH:ubiquinone oxidoreductase, EC 1.6.5.3
   NADH + H+ + Q → NAD + QH2  (cytosol)

348. N -Carbamoyl-D-amino acid amidohydrolase, EC 3.5.1.77
   H2O + H+ + N-Carbamoyl-D-amino acid ⇌ CO2 + NH3 + D-Amino acid  (cytosol)

349. Protein glutamine amidohydrolase, EC 3.5.1.44
   H2O + Protein glutamine → NH3 + Protein glutamate  (cytosol)

350. UDP-N-acetyl-D-glucosamine:phosphatidylinositol, EC 2.4.1.198
   UDP-N-acetylglucosamine + 1-Phosphatidyl-myo-inositol ⇌ UDP + N-Acetyl-D-glucosaminylphosphatidylinositol  (cytosol)

351. UDPgalactose:beta-D-galactosyl-1,4-N-acetyl-D-glucosaminide, EC 2.4.1.87
   UDP-galactose + beta-D-Galactosyl-1,4-N-acetyl-D-glucosaminyl-R ⇌ UDP + alpha-D-Galactosyl-1,3-beta-D-galactosyl-1,4-N-acetyl-D- glucosaminyl-R  (cytosol)

352. rxn06285, EC 2.1.1.72
   S-Adenosyl-L-methionine + DNA adenine → S-Adenosyl-homocysteine + H+ + DNA 6-methylaminopurine  (cytosol)

353. tRNA-uridine uracilmutase, EC 5.4.99.12
   tRNA uridine → tRNA pseudouridine  (cytosol)

354. alpha-L-fucoside fucohydrolase, EC 3.2.1.51
   H2O + alpha-L-Fucoside → Alcohol + L-Fucose  (cytosol)

355. (3R)-3-Hydroxyacyl-CoA hydro-lyase, EC 4.2.1.17
   (R)-3-Hydroxyacyl-CoA ⇌ H2O + cis-2,3-Dehydroacyl-CoA  (cytosol)

356. ADP-D-ribosyl-[dinitrogen reductase] ADPribosylhydrolase, EC 3.2.2.24
   H2O + ADP-D-ribosyl-[dinitrogen reductase] ⇌ ADP-D-ribose + [Dinitrogen reductase]  (cytosol)

357. rxn06394, EC 3.2.1.18
   H2O + GM3 → Neu5Ac + LacCer  (cytosol)

358. tRNA-guanine:queuine tRNA-ribosyltransferase, EC 2.4.2.29
   Base Q + tRNA guanine → H+ + Guanine + tRNA queuine  (cytosol)

359. Monoamide of a dicarboxylic acid amidohydrolase, EC 3.5.1.3
   H2O + Monoamide of a dicarboxylic acid → NH3 + Dicarboxylate  (cytosol)

360. (S)-2-haloacid halidohydrolase, EC 3.8.1.2, 3.8.1.10
   H2O + (S)-2-Haloacid ⇌ 2 H+ + Halide + (R)-2-Hydroxyacid  (cytosol)

361. Monocarboxylic acid amide amidohydrolase, EC 3.5.1.4
   H2O + Monocarboxylic acid amide → NH3 + Carboxylic acid  (cytosol)

362. UDPglucose:poly(glycerol-phosphate) alpha-D-glucosyltransferase, EC 2.4.1.52
   UDP-glucose + (Glycerophosphate)n ⇌ UDP + alpha-D-Glucosylpoly(glycerol phosphate)  (cytosol)

363. S-(2-Hydroxyacyl)glutathione hydrolase, EC 3.1.2.6
   H2O + S-(2-Hydroxyacyl)glutathione → GSH + 2-Hydroxy carboxylate  (cytosol)

364. Aminoacyl-tRNA aminoacylhydrolase, EC 3.1.1.29
   H2O + N-Substituted aminoacyl-tRNA → H+ + tRNA + N-Substituted amino acid  (cytosol)

365. 2'-Deoxyribonucleoside triphosphate:oxydized-thioredoxin, EC 1.17.4.2
   Ribonucleoside triphosphate + trdrd → H2O + 2'-Deoxyribonucleoside triphosphate + trdox  (cytosol)

366. biotin-carboxyl-carrier-protein:carbon-dioxide ligase (ADP-forming), EC 6.3.4.14
   ATP + H2CO3 + Holo-[carboxylase] ⇌ ADP + Phosphate + H+ + Carboxybiotin-carboxyl-carrier protein  (cytosol)

367. Digalactosyl-diacylglycerol galactohydrolase, EC 3.2.1.22
   H2O + DGDG → Galactose + MGDG  (cytosol)

368. rxn06760, EC 3.2.1.18
   H2O + GD1a → Neu5Ac + GM1  (cytosol)

369. D-Galactosyl-N-acetyl-D-galactosaminyl-(N-acetylneuraminyl)-D-, EC 3.2.1.23
   H2O + GM1 → Galactose + GM2  (cytosol)

370. rxn06752, EC 3.2.1.18
   H2O + GM2 → Neu5Ac + GA2  (cytosol)

371. Cyanoglycoside glucohydrolase, EC 3.2.1.21
   H2O + Cyanoglycoside → D-Glucose + Cyanohydrin  (cytosol)

372. rxn06889, EC 1.1.1.1
   cis-3-Chloro-2-propene-1-ol → 2 H+ + cis-3-Chloroallyl aldehyde  (cytosol)

373. Formyl-L-methionyl peptide amidohydrolase, EC 3.5.1.88
   H2O + Formyl-L-methionyl peptide ⇌ Formate + H+ + Methionyl peptide  (cytosol)

374. rubredoxin:superoxide oxidoreductase, EC 1.15.1.2
   2 H+ + O2- + Reduced rubredoxin ⇌ H2O2 + Oxidized rubredoxin  (cytosol)

375. rxn07056, EC 3.5.1.1, 3.5.1.2, 3.5.1.3, 3.5.1.4, 3.5.1.5, 3.5.1.6, 3.5.1.12, 3.5.1.19, 3.5.1.20, 3.5.1.29, 3.5.1.30, 3.5.1.35, 3.5.1.38, 3.5.1.42, 3.5.1.43, 3.5.1.44
   H2O + Amide → NH3 + Carboxylic acid  (cytosol)

376. rxn07059, EC 3.5.3.5, 3.5.3.6, 3.5.3.9, 3.5.3.12, 3.5.3.13
   NH3 + Amide → H2O + H+ + Amidines  (cytosol)

377. alpha-D-glucuronate:N-acetyl-beta-D-galactosaminyl-(1->4)-beta-D-, EC 2.4.1.226
   UDPglucuronate + N-Acetyl-beta-D-galactosaminyl-(1->4)-beta-D- glucuronosylproteoglycan ⇌ UDP + beta-D-Glucuronosyl-(1->3)-N-acetyl-beta-D-galactosaminyl-(1->4)- beta-D-glucuronosylproteoglycan  (cytosol)

378. NADH:quinone oxidoreductase, EC 1.6.5.2
   NADH + H+ + Chinone → NAD + Quinol  (cytosol)

379. rxn07846, EC 4.6.1.-
   2 GTP ⇌ 2 PPi + cdiGMP  (cytosol)

380. 2-acyl-glycerophospho-ethanolamine acyltransferase (n-C12:0), EC 2.3.1.40
   ATP + H+ + ddca + 2-Acyl-sn-glycero-3-phosphoethanolamine dodecanoyl → PPi + AMP + phosphatidylethanolamine didodecanoyl  (cytosol)

381. 2-acyl-glycerophospho-glycerol acyltransferase (n-C12:0), EC 2.3.1.40
   ATP + H+ + ddca + 2-Acyl-sn-glycero-3-phosphoglycerol dodecanoyl → PPi + AMP + Phosphatidylglycerol didodecanoyl  (cytosol)

382. 3-oxoacyl-[acyl-carrier-protein] reductase (n-C4:0), EC 1.1.1.100
   NADPH + H+ + Acetoacetyl-ACP → NADP + (R)-3-Hydroxyacyl-[acyl-carrier protein]  (cytosol)

383. 3-oxoacyl-[acyl-carrier-protein] synthase (n-C12:1), EC 2.3.1.41
   H+ + Malonyl-acyl-carrierprotein- + cis-dec-3-enoyl-[acyl-carrier protein] → CO2 + ACP + 3-oxo-cis-dodec-5-enoyl-[acyl-carrier protein]  (cytosol)

384. 3-oxoacyl-[acyl-carrier-protein] reductase (n-C12:1), EC 1.1.1.100
   NADPH + H+ + 3-oxo-cis-dodec-5-enoyl-[acyl-carrier protein] → NADP + (R)-3-hydroxy-cis-dodec-5-enoyl-[acyl-carrier protein]  (cytosol)

385. Arbutin 6-phosphate glucohydrolase, EC 3.2.1.86
   H2O + Arbutin-6P → D-glucose-6-phosphate + Quinol  (cytosol)

386. Biotin synthase, EC 2.8.1.6
   S-Adenosyl-L-methionine + S + Dethiobiotin → L-Methionine + H+ + BIOT + 5'-Deoxyadenosine  (cytosol)

387. diacylglycerol kinase (n-C12:0), EC 2.7.1.107
   ATP + 1,2-Diacyl-sn-glycerol didodecanoyl → ADP + 1,2-didodecanoyl-sn-glycerol 3-phosphate  (cytosol)

388. diacylglycerol kinase (n-C14:0), EC 2.7.1.107
   ATP + 1,2-Diacyl-sn-glycerol ditetradecanoyl → ADP + 1,2-ditetradecanoyl-sn-glycerol 3-phosphate  (cytosol)

389. diacylglycerol kinase (n-C14:1), EC 2.7.1.107
   ATP + 1,2-Diacyl-sn-glycerol ditetradec-7-enoyl → ADP + 1,2-ditetradec-7-enoyl-sn-glycerol 3-phosphate  (cytosol)

390. diacylglycerol kinase (n-C16:0), EC 2.7.1.107
   ATP + 1,2-Diacyl-sn-glycerol dihexadecanoyl → ADP + 1,2-dihexadecanoyl-sn-glycerol 3-phosphate  (cytosol)

391. diacylglycerol kinase (n-C16:1), EC 2.7.1.107
   ATP + 1,2-Diacyl-sn-glycerol dihexadec-9-enoyl → ADP + 1,2-dihexadec-9-enoyl-sn-glycerol 3-phosphate  (cytosol)

392. diacylglycerol kinase (n-C18:0), EC 2.7.1.107
   ATP + 1,2-Diacyl-sn-glycerol dioctadecanoyl → ADP + 1,2-dioctadecanoyl-sn-glycerol 3-phosphate  (cytosol)

393. diacylglycerol kinase (n-C18:1), EC 2.7.1.107
   ATP + 1,2-Diacyl-sn-glycerol dioctadec-11-enoyl → ADP + 1,2-dioctadec-11-enoyl-sn-glycerol 3-phosphate  (cytosol)

394. enoyl-[acyl-carrier-protein] reductase (NADH) (n-C12:1), EC 1.3.1.9
   NADH + H+ + trans-3-cis-5-dodecenoyl-[acyl-carrier protein] → NAD + cis-dodec-5-enoyl-[acyl-carrier protein]  (cytosol)

395. 3-oxoacyl-[acyl-carrier-protein] synthase (n-C14:1), EC 2.3.1.41
   H+ + Malonyl-acyl-carrierprotein- + cis-dodec-5-enoyl-[acyl-carrier protein] → CO2 + ACP + 3-oxo-cis-myristol-7-eoyl-[acyl-carrier protein]  (cytosol)

396. 3-oxoacyl-[acyl-carrier-protein] reductase (n-C14:1), EC 1.1.1.100
   NADPH + H+ + 3-oxo-cis-myristol-7-eoyl-[acyl-carrier protein] → NADP + (R)-3-hydroxy-cis-myristol-7-eoyl-[acyl-carrier protein]  (cytosol)

397. enoyl-[acyl-carrier-protein] reductase (NADH) (n-C14:1), EC 1.3.1.9
   NADH + H+ + trans-3-cis-7-myristoleoyl-[acyl-carrier protein] → NAD + Tetradecenoyl-ACP  (cytosol)

398. enoyl-[acyl-carrier-protein] reductase (NADH) (n-C16:1), EC 1.3.1.9
   NADH + H+ + trans-3-cis-9-palmitoleoyl-[acyl-carrier protein] → NAD + Hexadecenoyl-ACP  (cytosol)

399. enoyl-[acyl-carrier-protein] reductase (NADH) (n-C18:0), EC 1.3.1.9
   NADH + H+ + trans-octadec-2-enoyl-[acyl-carrier protein] → NAD + Octadecanoyl-ACP  (cytosol)

400. enoyl-[acyl-carrier-protein] reductase (NADH) (n-C18:1), EC 1.3.1.9
   NADH + H+ + trans-3-cis-11-vacceoyl-[acyl-carrier protein] → NAD + Octadecenoyl-ACP  (cytosol)

401. 3-hydroxyacyl-CoA dehydratase (3-hydroxyoctadecanoyl-CoA), EC 4.2.1.17
   H2O + (2E)-Octadecenoyl-CoA → (S)-3-Hydroxyoctadecanoyl-CoA  (cytosol)

402. fatty-acid-CoA ligase (decanoate transport via vectoral Co-A coupling), EC 6.2.1.3
   ATP + CoA + H+ + Decanoate → PPi + AMP + Decanoyl-CoA  (cytosol)

403. fatty-acid-CoA ligase (dodecanoate transport via vectoral Co-A coupling), EC 6.2.1.3
   ATP + CoA + H+ + ddca → PPi + AMP + Lauroyl-CoA  (cytosol)

404. fatty-acid-CoA ligase (hexanoate transport via vectoral Co-A coupling), EC 6.2.1.3
   ATP + CoA + H+ + Hexanoate → PPi + AMP + Hexanoyl-CoA  (cytosol)

405. fatty-acid-CoA ligase (octanoate transport via vectoral Co-A coupling), EC 6.2.1.3
   ATP + CoA + H+ + octanoate → PPi + AMP + Octanoyl-CoA  (cytosol)

406. Glycerophosphodiester phosphodiesterase (Glycerophosphoserine), EC 3.1.4.46
   H2O + Glycerophosphoserine → L-Serine + Glycerol-3-phosphate  (cytosol)

407. Phosphatidylserine syntase (Ecoli), EC 2.7.8.8
   L-Serine + CDP-diacylglycerol → CMP + phosphatidylserine (Ecoli)  (cytosol)

408. Phosphatidylserine decarboxylase (Ecoli), EC 4.1.1.65
   H+ + phosphatidylserine (Ecoli) → CO2 + Phosphatidylethanolamine (Ecoli)  (cytosol)

409. Glycerophosphodiester phosphodiesterase (Glycerophosphoglycerol), EC 3.1.4.46
   H2O + Glycerophosphoglycerol → Glycerol-3-phosphate + Glycerol  (cytosol)

410. murein L,D-carboxypeptidase (murein5px4p) (periplasm), EC 3.4.17.13
   H2O + two disacharide linked murein units, pentapeptide crosslinked tetrapeptide (A2pm->D-ala) (middle of chain) ⇌ Ala-Ala + two disacharide linked murein units, tripeptide crosslinked tetrapeptide (A2pm->D-ala) (middle of chain)  (cytosol)

411. murein L,D-carboxypeptidase (murein5p5p) (periplasm), EC 3.4.17.13
   H2O + two linked disacharide pentapeptide murein units (uncrosslinked, middle of chain) ⇌ Ala-Ala + two linked disacharide pentapeptide and tripeptide murein units (uncrosslinked, middle of chain)  (cytosol)

412. murein L,D-carboxypeptidase (murein5px3p) (periplasm), EC 3.4.17.13
   H2O + two disacharide linked murein units, pentapeptide corsslinked tripeptide (A2pm->A2pm) (middle of chain) ⇌ Ala-Ala + two disacharide linked murein units, tripeptide crosslinked tripeptide (A2pm->A2pm) (middle of chain)  (cytosol)

413. 5'-nucleotidase (dIMP), EC 3.1.3.5
   H2O + dIMP → Phosphate + H+ + Deoxyinosine  (cytosol)

414. Nucleoside triphosphate tripolyhydrolase, EC 3.1.5.1
   H2O + GTP → H+ + Guanosine + Triphosphate  (cytosol)

415. phosphoadenylyl-sulfate reductase (glutaredoxin), EC 1.8.4.8
   3-phosphoadenylylsulfate + glutaredoxin (reduced) → Adenosine 3-5-bisphosphate + Sulfite + glutaredoxin (oxidized)  (cytosol)

416. Adenosine 3',5'-bisphosphate 3'(2')-phosphohydrolase, EC 3.1.3.7
   H2O + Adenosine 3-5-bisphosphate → Phosphate + AMP + H+  (cytosol)

417. polyphosphate kinase, EC 2.7.4.1
   ATP + Phosphate + H+ ⇌ ADP + PPi  (cytosol)

418. UDP-N-acetyl-D-glucosamine pyrophosphohydrolase (periplasm), EC 3.6.1.45
   H2O + UDP-N-acetylglucosamine → UMP + N-Acetyl-D-glucosamine1-phosphate  (cytosol)

419. N-acetyl-D-glucosamine 1-phosphatase (periplasm), EC 3.1.3.10
   H2O + N-Acetyl-D-glucosamine1-phosphate → Phosphate + H+ + N-Acetyl-D-glucosamine  (cytosol)

420. UDPgalactose pyrophosphohydrolase, EC 3.6.1.45
   H2O + UDP-galactose → UMP + D-Galactose 1-phosphate  (cytosol)

421. D-galactose 1-phosphatase, EC 3.1.3.10
   H2O + D-Galactose 1-phosphate → Phosphate + H+ + Galactose  (cytosol)

422. UDP-D-glucuronate pyrophosphohydrolase (periplasm), EC 3.6.1.45
   H2O + UDPglucuronate → UMP + D-Glucuronate 1-phosphate  (cytosol)

423. L-sorbitol dehydrogenase (L-sorbose-producing), EC 1.1.1.14
   NADH + H+ + L-Sorbose → NAD + D-Gulitol  (cytosol)

424. 1,4-alpha-glucan branching enzyme, EC 2.4.1.18
   Amylose ⇌ Glycogen  (cytosol)

425. cpd00155 phosphorylase, EC 2.4.1.1
   Phosphate + H+ + Glycogen ⇌ Glucose-1-phosphate + glycogen(n-1)  (cytosol)

426. glycogen phosphorylase, EC 2.4.1.1
   Phosphate + H+ + branching glycogen ⇌ Glucose-1-phosphate + glycogen(n-1)branch  (cytosol)

427. glycogen synthase (ADPGlc), EC 2.4.1.21
   ADPglucose + glycogen(n-1) ⇌ ADP + Glycogen  (cytosol)

428. 1,4-alpha-glucan branching enzyme (glycogen -> bglycogen), EC 2.4.1.18
   Glycogen ⇌ branching glycogen  (cytosol)

429. fatty-acid--CoA ligase (n-C26:0), peroxisomal, EC 6.2.1.3
   ATP + CoA + H+ + hexacosanoate → PPi + AMP + Hexacosanoyl-CoA  (cytosol)

430. fatty-acid--CoA ligase (n-C24:0), peroxisomal, EC 6.2.1.3
   ATP + CoA + H+ + tetracosanoate → PPi + AMP + Lignoceroyl-CoA  (cytosol)

431. fatty-acyl-ACP hydrolase, EC 3.1.2.14
   H2O + Octadecynoyl-ACP → H+ + ACP + octadecynoate  (cytosol)

432. fatty-acid--CoA ligase (octadecynoate), EC 6.2.1.3
   ATP + CoA + H+ + octadecynoate → PPi + AMP + Octadecynoyl-CoA  (cytosol)

433. 3-hydroxyacyl-CoA dehydratase (3-hydroxyhexacosyl-CoA), peroxisomal, EC 4.2.1.17
   H2O + trans-Hexacos-2-enoyl-CoA ⇌ (S)-3-Hydroxyhexacosyl-CoA  (cytosol)

434. biotin synthase, EC 2.8.1.6
   S + Dethiobiotin → 2 H+ + BIOT  (cytosol)

435. 4-amino-5-hydroxymethyl-2-methylpyrimidine synthetase
   AIR → Phosphate + Glycolaldehyde + Toxopyrimidine  (cytosol)

436. cytosine 5-methyltransferase, EC 2.1.1.37
   S-Adenosyl-L-methionine + Cytosine → S-Adenosyl-homocysteine + H+ + 5-Methylcytosine  (cytosol)

437. dihydroxy-acid dehydratase (2,3-dihydroxy-3-methylpentanoate), EC 4.2.1.9
   2,3-Dihydroxy-3-methylvalerate → H2O + (R)-2-Oxo-3-methylpentanoate  (cytosol)

438. alpha-amylase, EC 3.2.1.1
   Starch ⇌ Dextrin  (cytosol)

439. alpha-N-arabinofuranosidase, EC 3.2.1.55
   2 H2O + Arabinan ⇌ 3 L-Arabinose  (cytosol)

440. Salicin 6-phosphate glucohydrolase, EC 3.2.1.86
   H2O + Salicin-6P → D-glucose-6-phosphate + Saligenin  (cytosol)

441. xylan 1,4-beta-xylosidase, EC 3.2.1.37
   H2O + 1,4-beta-D-Xylan ⇌ Xylose  (cytosol)

442. b-ketoacyl synthetase (Anteiso-C17:1), EC 2.3.1.41
   11 NADPH + 16 H+ + 6 Malonyl-CoA + 2-Methylbutyryl-CoA ⇌ 5 H2O + 11 NADP + 7 CoA + 6 CO2 + Fatty acid (Anteiso-C17:1)  (cytosol)

443. fatty-acid--CoA ligase (anteiso-C17:1), EC 6.2.1.3
   ATP + CoA + Fatty acid (Anteiso-C17:1) → PPi + AMP + Anteiso-C17:1 CoA  (cytosol)

444. b-ketoacyl synthetase (Iso-C16:1), EC 2.3.1.41
   11 NADPH + 16 H+ + 6 Malonyl-CoA + Isobutyryl-CoA ⇌ 5 H2O + 11 NADP + 7 CoA + 6 CO2 + Fatty acid (Iso-C16:1)  (cytosol)

445. fatty-acid--CoA ligase (Iso-C16:1), EC 6.2.1.3
   ATP + CoA + Fatty acid (Iso-C16:1) → PPi + AMP + Iso-C16:1 CoA  (cytosol)

446. b-ketoacyl synthetase (Iso-C17:1), EC 2.3.1.41
   11 NADPH + 16 H+ + 6 Malonyl-CoA + Isovaleryl-CoA ⇌ 5 H2O + 11 NADP + 7 CoA + 6 CO2 + Fatty acid (Iso-C17:1)  (cytosol)

447. fatty-acid--CoA ligase (Iso-C17:1), EC 6.2.1.3
   ATP + CoA + Fatty acid (Iso-C17:1) → PPi + AMP + Iso-C17:1 CoA  (cytosol)

448. dCMP deaminase (CMP), EC 3.5.4.12
   H2O + CMP + H+ → NH3 + UMP  (cytosol)

449. NAD kinase (GTP), EC 2.7.1.23
   NAD + GTP → NADP + GDP  (cytosol)

450. NAD kinase (dGTP), EC 2.7.1.23
   NAD + dGTP → NADP + dGDP  (cytosol)

451. NAD kinase (dTTP), EC 2.7.1.23
   NAD + TTP → NADP + dTDP  (cytosol)

452. cob(I)alamin adenosyltransferase, EC 2.5.1.17
   H2O + ATP + Cbl ⇌ Phosphate + PPi + Calomide  (cytosol)

453. Phosphatidylglycerol phosphate phosphatase (Ecoli), EC 3.1.3.27
   H2O + Phosphatidylglycerophosphate → Phosphate + H+ + Phospatidylglycerol (Ecoli)  (cytosol)

454. CDP-glycerol:poly(glycerophosphate) glycerophosphotransferase, EC 2.7.8.12
   45 CDPglycerol + N-Acetyl-beta-D-mannosaminyl-1,4-N-acetyl-D- glucosaminyldiphosphoundecaprenol → 45 CMP + Prenol-45n teichoic acid  (cytosol)

455. Poly(glycerol-phosphate) alpha-glucosyltransferase, EC 2.4.1.52
   45 UDP-glucose + Prenol-45n teichoic acid → 45 UDP + Prenol-45n teichoic acid-glucose substituted  (cytosol)

456. Teichoic acid (unsubstituted) export, EC 3.6.3.40
   Prenol-45n teichoic acid + Peptidoglycan polymer (n-1 subunits) → Undecaprenylphosphate + glycerol teichoic acid (n=45), linked, unsubstituted  (cytosol)

457. isoheptadecanoyl-phosphatidylserine decarboxylase, EC 4.1.1.65
   CO2 + Diisoheptadecanoylphosphatidylethanolamine → 2 H+ + Diisoheptadecanoylphosphatidylserine  (cytosol)

458. anteisoheptadecanoyl-phosphatidylserine decarboxylase, EC 4.1.1.65
   CO2 + Dianteisoheptadecanoylphosphatidylethanolamine → 2 H+ + Dianteisoheptadecanoylphosphatidylserine  (cytosol)

459. isotetradecanoyl-phosphatidylserine decarboxylase, EC 4.1.1.65
   CO2 + Diisotetradecanoylphosphatidylethanolamine → 2 H+ + Diisotetradecanoylphosphatidylserine  (cytosol)

460. isopentadecanoyl-phosphatidylserine decarboxylase, EC 4.1.1.65
   CO2 + Diisopentadecanoylphosphatidylethanolamine → 2 H+ + Diisopentadecanoylphosphatidylserine  (cytosol)

461. anteisopentadecanoyl-phosphatidylserine decarboxylase, EC 4.1.1.65
   CO2 + Dianteisopentadecanoylphosphatidylethanolamine → 2 H+ + Dianteisopentadecanoylphosphatidylserine  (cytosol)

462. isohexadecanoyl-phosphatidylserine decarboxylase, EC 4.1.1.65
   CO2 + Diisohexadecanoylphosphatidylethanolamine → 2 H+ + Diisohexadecanoylphosphatidylserine  (cytosol)

463. isoheptadecanoyl-Diacylglycerol kinase, EC 2.7.1.107
   ATP + 1,2-Diisoheptadecanoyl-sn-glycerol → ADP + 1,2-diisoheptadecanoyl-sn-glycerol 3-phosphate  (cytosol)

464. anteisoheptadecanoyl-Diacylglycerol kinase, EC 2.7.1.107
   ATP + 1,2-Dianteisoheptadecanoyl-sn-glycerol → ADP + 1,2-dianteisoheptadecanoyl-sn-glycerol 3-phosphate  (cytosol)

465. isotetradecanoyl-Diacylglycerol kinase, EC 2.7.1.107
   ATP + 1,2-Diisotetradecanoyl-sn-glycerol → ADP + 1,2-diisotetradecanoyl-sn-glycerol 3-phosphate  (cytosol)

466. isopentadecanoyl-Diacylglycerol kinase, EC 2.7.1.107
   ATP + 1,2-Diisopentadecanoyl-sn-glycerol → ADP + 1,2-diisopentadecanoyl-sn-glycerol 3-phosphate  (cytosol)

467. anteisopentadecanoyl-Diacylglycerol kinase, EC 2.7.1.107
   ATP + 1,2-Dianteisopentadecanoyl-sn-glycerol → ADP + 1,2-dianteisopentadecanoyl-sn-glycerol 3-phosphate  (cytosol)

468. isohexadecanoyl-Diacylglycerol kinase, EC 2.7.1.107
   ATP + 1,2-Diisohexadecanoyl-sn-glycerol → ADP + 1,2-diisohexadecanoyl-sn-glycerol 3-phosphate  (cytosol)

469. palmitoyl-lipoteichoic acid synthesis (n=24), linked, unsubstituted, EC 2.7.8.12
   24 CDPglycerol + Diglucosyl-1,2 dipalmitoylglycerol → 24 CMP + Palmitoyllipoteichoic acid (n=24), linked, unsubstituted  (cytosol)

470. palmitoyl-lipoteichoic acid synthesis (n=24), linked, glucose substituted, EC 2.4.1.52
   24 UDP-glucose + Palmitoyllipoteichoic acid (n=24), linked, unsubstituted → 24 UDP + Palmitoyllipoteichoic acid (n=24), linked, glucose substituted  (cytosol)

471. myristoyl-lipoteichoic acid synthesis (n=24), linked, unsubstituted, EC 2.7.8.12
   24 CDPglycerol + Diglucosyl-1,2 dimyristoylglycerol → 24 CMP + Myristoyllipoteichoic acid (n=24), linked, unsubstituted  (cytosol)

472. myristoyl-lipoteichoic acid synthesis (n=24), linked, glucose substituted, EC 2.4.1.52
   24 UDP-glucose + Myristoyllipoteichoic acid (n=24), linked, unsubstituted → 24 UDP + Myristoyllipoteichoic acid (n=24), linked, glucose substituted  (cytosol)

473. stearoyl-lipoteichoic acid synthesis (n=24), linked, unsubstituted, EC 2.7.8.12
   24 CDPglycerol + Diglucosyl-1,2 distearoylglycerol → 24 CMP + Stearoyllipoteichoic acid (n=24), linked, unsubstituted  (cytosol)

474. stearoyl-lipoteichoic acid synthesis (n=24), linked, glucose substituted, EC 2.4.1.52
   24 UDP-glucose + Stearoyllipoteichoic acid (n=24), linked, unsubstituted → 24 UDP + Stearoyllipoteichoic acid (n=24), linked, glucose substituted  (cytosol)

475. isoheptadecanoyl-lipoteichoic acid synthesis (n=24), linked, unsubstituted, EC 2.7.8.12
   24 CDPglycerol + Diglucosyl-1,2 diisoheptadecanoylglycerol → 24 CMP + Isoheptadecanoyllipoteichoic acid (n=24), linked, unsubstituted  (cytosol)

476. isoheptadecanoyl-lipoteichoic acid synthesis (n=24), linked, glucose substituted, EC 2.4.1.52
   24 UDP-glucose + Isoheptadecanoyllipoteichoic acid (n=24), linked, unsubstituted → 24 UDP + Isoheptadecanoyllipoteichoic acid (n=24), linked, glucose substituted  (cytosol)

477. anteisoheptadecanoyl-lipoteichoic acid synthesis (n=24), linked, unsubstituted, EC 2.7.8.12
   24 CDPglycerol + Diglucosyl-1,2 dianteisoheptadecanoylglycerol → 24 CMP + Anteisoheptadecanoyllipoteichoic acid (n=24), linked, unsubstituted  (cytosol)

478. anteisoheptadecanoyl-lipoteichoic acid synthesis (n=24), linked, glucose substituted, EC 2.4.1.52
   24 UDP-glucose + Anteisoheptadecanoyllipoteichoic acid (n=24), linked, unsubstituted → 24 UDP + Anteisoheptadecanoyllipoteichoic acid (n=24), linked, glucose substituted  (cytosol)

479. isotetradecanoyl-lipoteichoic acid synthesis (n=24), linked, unsubstituted, EC 2.7.8.12
   24 CDPglycerol + Diglucosyl-1,2 diisotetradecanoylglycerol → 24 CMP + Isotetradecanoyllipoteichoic acid (n=24), linked, unsubstituted  (cytosol)

480. isotetradecanoyl-lipoteichoic acid synthesis (n=24), linked, glucose substituted, EC 2.4.1.52
   24 UDP-glucose + Isotetradecanoyllipoteichoic acid (n=24), linked, unsubstituted → 24 UDP + Isotetradecanoyllipoteichoic acid (n=24), linked, glucose substituted  (cytosol)

481. isopentadecanoyl-lipoteichoic acid synthesis (n=24), linked, unsubstituted, EC 2.7.8.12
   24 CDPglycerol + Diglucosyl-1,2 diisopentadecanoylglycerol → 24 CMP + Isopentadecanoyllipoteichoic acid (n=24), linked, unsubstituted  (cytosol)

482. isopentadecanoyl-lipoteichoic acid synthesis (n=24), linked, glucose substituted, EC 2.4.1.52
   24 UDP-glucose + Isopentadecanoyllipoteichoic acid (n=24), linked, unsubstituted → 24 UDP + Isopentadecanoyllipoteichoic acid (n=24), linked, glucose substituted  (cytosol)

483. anteisopentadecanoyl-lipoteichoic acid synthesis (n=24), linked, unsubstituted, EC 2.7.8.12
   24 CDPglycerol + Diglucosyl-1,2 dianteisopentadecanoylglycerol → 24 CMP + Anteisopentadecanoyllipoteichoic acid (n=24), linked, unsubstituted  (cytosol)

484. anteisopentadecanoyl-lipoteichoic acid synthesis (n=24), linked, glucose substituted, EC 2.4.1.52
   24 UDP-glucose + Anteisopentadecanoyllipoteichoic acid (n=24), linked, unsubstituted → 24 UDP + Anteisopentadecanoyllipoteichoic acid (n=24), linked, glucose substituted  (cytosol)

485. isohexadecanoyl-lipoteichoic acid synthesis (n=24), linked, unsubstituted, EC 2.7.8.12
   24 CDPglycerol + Diglucosyl-1,2 diisohexadecanoylglycerol → 24 CMP + Isohexadecanoyllipoteichoic acid (n=24), linked, unsubstituted  (cytosol)

486. isohexadecanoyl-lipoteichoic acid synthesis (n=24), linked, glucose substituted, EC 2.4.1.52
   24 UDP-glucose + Isohexadecanoyllipoteichoic acid (n=24), linked, unsubstituted → 24 UDP + Isohexadecanoyllipoteichoic acid (n=24), linked, glucose substituted  (cytosol)

487. S-Adenosyl-L-methionine:tRNA (uracil-5-)-methyltransferase, EC 2.1.1.35
   S-Adenosyl-L-methionine + tRNA uridine → S-Adenosyl-homocysteine + H+ + tRNA containing thymine  (cytosol)

488. S-Adenosyl-L-methionine:tRNA (guanine-N1-)-methyltransferase, EC 2.1.1.31
   S-Adenosyl-L-methionine + tRNA guanine → S-Adenosyl-homocysteine + H+ + tRNA containing N1-methylguanine  (cytosol)

489. S-Adenosyl-L-methionine:tRNA (guanine-N7-)-methyltransferase, EC 2.1.1.33
   S-Adenosyl-L-methionine + tRNA guanine → S-Adenosyl-homocysteine + tRNA containing N7-methylguanine  (cytosol)

490. S-Adenosyl-L-methionine:tRNA (guanosine-2'-O-)-methyltransferase, EC 2.1.1.34
   S-Adenosyl-L-methionine + tRNA guanine → S-Adenosyl-homocysteine + H+ + tRNA containing 2'-O-methylguanosine  (cytosol)

491. S-Adenosyl-L-methionine:tRNA (uracil-5-)-methyltransferase, EC 2.1.1.35
   S-Adenosyl-L-methionine + tRNA UpsiC → S-Adenosyl-homocysteine + H+ + tRNA TpsiC  (cytosol)

492. ferrochelatase
   Fe2+ + Protoporphyrin ⇌ Heme + 2 H+  (cytosol)

493. adenine phosphoribosyltransferase, EC 2.4.2.7
   PPi + AICAR ⇌ PRPP + C04051  (cytosol)

494. Gly-Cys aminopeptidase, EC 3.4.11.2
   H2O + Gly-Cys → Glycine + L-Cysteine  (cytosol)

495. Gly-Leu aminopeptidase, EC 3.4.11.2
   H2O + Gly-Leu → Glycine + L-Leucine  (cytosol)

496. Gly-Phe aminopeptidase, EC 3.4.11.2
   H2O + Gly-Phe → Glycine + L-Phenylalanine  (cytosol)

497. Gly-Try aminopeptidase, EC 3.4.11.2
   H2O + Gly-Tyr → Glycine + L-Tyrosine  (cytosol)

498. 3-Hydroxybutyryl-CoA-hydratase
   H2O + Crotonyl-CoA ⇌ 3-Hydroxybutyryl-CoA  (cytosol)

499. 3-Hydroxybutyryl-CoA-reductase
   NAD + 3-Hydroxybutyryl-CoA ⇌ NADH + H+ + Acetoacetyl-CoA  (cytosol)

500. ferredoxin-NADP reductase, EC 1.18.1.2
   NADP + H+ + ferrodoxin (reduced form 4:2) ⇌ NADPH + ferrodoxin (oxidized form 4:2)  (cytosol)

501. Peptidoglycan subunit synthesis
   2 Undecaprenyl-diphospho-N-acetylmuramoyl--N-acetylglucosamine-L-ala-D-glu-meso-2-6-diaminopimeloyl-D-ala-D-ala → 2 H+ + 2 Bactoprenyl diphosphate + two linked disacharide pentapeptide murein units (uncrosslinked, middle of chain)  (cytosol)

502. [enzyme]-S-sulfanylcysteine:tRNA-uridine sulfurtransferase(ATP-hydrolysing), EC 2.8.1.4
   ATP + tRNA uridine + C15812 ⇌ PPi + AMP + C15811 + tRNA containing s2U  (cytosol)

503. GDP-mannose: D-fructose-6-phosphate 2-alpha-D-mannosyltransferase, EC 2.4.1.246
   GDP + Mannosylfructose 6-phosphate → D-fructose-6-phosphate + GDP-mannose  (cytosol)

504. Glycolipid 1,3-alpha-D-mannosyltransferase, Golgi apparatus, EC 2.4.1.132
   GDP-mannose + Man-beta1->4GlcNAc-beta1->4GlcNAc-PP-Dol ⇌ GDP + alpha-D-mannosyl-beta-D-mannosyl-diacylchitobiosyldiphosphodolichol  (cytosol)

505. ATP:[protein]-L-tyrosine O-phosphotransferase (receptor-type), EC 2.7.10.1, 2.7.10.2, 2.7.12.1, 2.7.12.2
   ATP + Protein tyrosine → ADP + Protein tyrosine phosphate  (cytosol)

506. Protein-tyrosine-phosphate phosphohydrolase, EC 3.1.3.48
   H2O + Protein tyrosine phosphate → Phosphate + H+ + Protein tyrosine  (cytosol)

507. Dolichyl-phosphate-D-mannose:protein O-D-mannosyltransferase, EC 2.4.1.109
   Dolichyl phosphate + O-D-Mannosylprotein → H+ + Protein + Dolichyl phosphate D-mannose  (cytosol)

508. Dolichyl-phosphate-D-mannose:protein O-D-mannosyltransferase, EC 2.4.1.109
   Protein serine + Dolichyl phosphate D-mannose ⇌ Dolichyl phosphate + O-D-Mannosylprotein  (cytosol)